Organism: Aegotheles bennettii. Proteins placed by automatic annotation (unreviewed entries).

Sub-pathway: selenocysteinyl-tRNA(Sec) from L-seryl-tRNA(Sec) (archaeal/eukaryal route)
Step 2 of 2: O-phospho-L-seryl-tRNA(Sec):L-selenocysteinyl-tRNA synthase (EC 2.9.1.2). Genes: Sepsecs (AEGBEN_R09750, A0A7K6UCT2)
  O-phospho-L-seryl-tRNA(Sec) + selenophosphate + H2O = L-selenocysteinyl-tRNA(Sec) + 2 phosphate [RHEA:25041]

Pathway: selenocysteinyl-tRNA(Sec) biosynthesis (aminoacyl-trna biosynthesis) in Aegotheles bennettii.
